A KEGG organism pathway
Organism: Pseudogemmobacter blasticus (Prokaryotes > Bacteria > Alphaproteobacteria > Pseudogemmobacter)
Projected from a reference pathway through KEGG orthologs, so not all of it need apply to this organism.

Reaction sequence 1:
(1) Propanoyl-CoA => (S)-Methylmalonyl-CoA. ATP + Propanoyl-CoA + HCO3- <=> ADP + Orthophosphate + (S)-Methylmalonyl-CoA (R01859, EC 6.4.1.3). Catalysed by propionyl-CoA carboxylase alpha subunit: B6K69_05525; propionyl-CoA carboxylase beta subunit: B6K69_05550.
(2) (S)-Methylmalonyl-CoA <=> (R)-Methylmalonyl-CoA. (R)-Methylmalonyl-CoA <=> (S)-Methylmalonyl-CoA (R02765, EC 5.1.99.1). Catalysed by methylmalonyl-CoA/ethylmalonyl-CoA epimerase: B6K69_14940.
(3) (R)-Methylmalonyl-CoA <=> Succinyl-CoA (R00833, EC 5.4.99.2). Catalysed by methylmalonyl-CoA mutase: B6K69_05510.

Further reactions:
- L-Leucine <=> 4-Methyl-2-oxopentanoate. L-Leucine + 2-Oxoglutarate <=> 4-Methyl-2-oxopentanoate + L-Glutamate (R01090, EC 2.6.1.42). Catalysed by branched-chain amino acid aminotransferase: B6K69_11880.
- 4-Methyl-2-oxopentanoate + Thiamin diphosphate => 3-Methyl-1-hydroxybutyl-ThPP. 4-Methyl-2-oxopentanoate + Thiamin diphosphate <=> 3-Methyl-1-hydroxybutyl-ThPP + CO2 (R07601, EC 1.2.4.4). Catalysed by 2-oxoisovalerate dehydrogenase E1 component: B6K69_10540, B6K69_17280.
- 3-Methyl-1-hydroxybutyl-ThPP + Enzyme N6-(lipoyl)lysine <=> [Dihydrolipoyllysine-residue (2-methylpropanoyl)transferase] S-(3-methylbutanoyl)dihydrolipoyllysine + Thiamin diphosphate (R07602, EC 1.2.4.4). Catalysed by 2-oxoisovalerate dehydrogenase E1 component: B6K69_10540, B6K69_17280.
- Enzyme N6-(dihydrolipoyl)lysine => Enzyme N6-(lipoyl)lysine. Enzyme N6-(dihydrolipoyl)lysine + NAD+ <=> Enzyme N6-(lipoyl)lysine + NADH + H+ (R07618, EC 1.8.1.4). Catalysed by dihydrolipoyl dehydrogenase: B6K69_02670, B6K69_07705.
- 3-Methylbutanoyl-CoA => 3-Methylcrotonyl-CoA. 3-Methylbutanoyl-CoA + FAD <=> 3-Methylcrotonyl-CoA + FADH2 (R04095, EC 1.3.8.7). Catalysed by acyl-CoA dehydrogenase: B6K69_06585.
- 3-Methyl-2-oxobutanoic acid + Thiamin diphosphate => 2-Methyl-1-hydroxypropyl-ThPP. 3-Methyl-2-oxobutanoic acid + Thiamin diphosphate <=> 2-Methyl-1-hydroxypropyl-ThPP + CO2 (R07599, EC 1.2.4.4). Catalysed by 2-oxoisovalerate dehydrogenase E1 component: B6K69_10540, B6K69_17280.
- 2-Methyl-1-hydroxypropyl-ThPP + Enzyme N6-(lipoyl)lysine <=> [Dihydrolipoyllysine-residue (2-methylpropanoyl)transferase] S-(2-methylpropanoyl)dihydrolipoyllysine + Thiamin diphosphate (R07600, EC 1.2.4.4). Catalysed by 2-oxoisovalerate dehydrogenase E1 component: B6K69_10540, B6K69_17280.
- (S)-3-Methyl-2-oxopentanoic acid + Thiamin diphosphate => 2-Methyl-1-hydroxybutyl-ThPP. (S)-3-Methyl-2-oxopentanoic acid + Thiamin diphosphate <=> 2-Methyl-1-hydroxybutyl-ThPP + CO2 (R07603, EC 1.2.4.4). Catalysed by 2-oxoisovalerate dehydrogenase E1 component: B6K69_10540, B6K69_17280.
- Enzyme N6-(lipoyl)lysine + 2-Methyl-1-hydroxybutyl-ThPP => [Dihydrolipoyllysine-residue (2-methylpropanoyl)transferase] S-(2-methylbutanoyl)dihydrolipoyllysine + Thiamin diphosphate. 2-Methyl-1-hydroxybutyl-ThPP + Enzyme N6-(lipoyl)lysine <=> [Dihydrolipoyllysine-residue (2-methylpropanoyl)transferase] S-(2-methylbutanoyl)dihydrolipoyllysine + Thiamin diphosphate (R07604, EC 1.2.4.4). Catalysed by 2-oxoisovalerate dehydrogenase E1 component: B6K69_10540, B6K69_17280.
- (S)-2-Methylbutanoyl-CoA => 2-Methylbut-2-enoyl-CoA. (S)-2-Methylbutanoyl-CoA + Acceptor <=> 2-Methylbut-2-enoyl-CoA + Reduced acceptor (R03172, EC 1.3.8.7). Catalysed by acyl-CoA dehydrogenase: B6K69_06585.
- 2-Methylbut-2-enoyl-CoA => (2S,3S)-3-Hydroxy-2-methylbutanoyl-CoA. (2S,3S)-3-Hydroxy-2-methylbutanoyl-CoA <=> 2-Methylbut-2-enoyl-CoA + H2O (R04204, EC 4.2.1.17). Catalysed by 3-hydroxyacyl-CoA dehydrogenase / enoyl-CoA hydratase / 3-hydroxybutyryl-CoA epimerase: B6K69_06785.
- (2S,3S)-3-Hydroxy-2-methylbutanoyl-CoA <=> 2-Methylacetoacetyl-CoA. (2S,3S)-3-Hydroxy-2-methylbutanoyl-CoA + NAD+ <=> 2-Methylacetoacetyl-CoA + NADH + H+ (R04203, EC 1.1.1.35). Catalysed by 3-hydroxyacyl-CoA dehydrogenase / enoyl-CoA hydratase / 3-hydroxybutyryl-CoA epimerase: B6K69_06785.
- Acetyl-CoA <=> Acetoacetyl-CoA. 2 Acetyl-CoA <=> CoA + Acetoacetyl-CoA (R00238, EC 2.3.1.9). Catalysed by acetyl-CoA C-acetyltransferase: B6K69_06800, B6K69_10430, B6K69_11420, B6K69_14710.
- 2-Methylpropanoyl-CoA => 2-Methylprop-2-enoyl-CoA. 2-Methylpropanoyl-CoA + Acceptor <=> 2-Methylprop-2-enoyl-CoA + Reduced acceptor (R02661, EC 1.3.8.7). Catalysed by acyl-CoA dehydrogenase: B6K69_06585.
- 2-Methylprop-2-enoyl-CoA => (S)-3-Hydroxyisobutyryl-CoA. 2-Methylprop-2-enoyl-CoA + H2O <=> (S)-3-Hydroxyisobutyryl-CoA (R04224, EC 4.2.1.17). Catalysed by 3-hydroxyacyl-CoA dehydrogenase / enoyl-CoA hydratase / 3-hydroxybutyryl-CoA epimerase: B6K69_06785.
- (S)-3-Hydroxyisobutyrate <=> (S)-Methylmalonate semialdehyde. (S)-3-Hydroxyisobutyrate + NAD+ <=> (S)-Methylmalonate semialdehyde + NADH + H+ (R05066, EC 1.1.1.31). Catalysed by 3-hydroxyisobutyrate dehydrogenase: B6K69_00155.
- (S)-Methylmalonate semialdehyde => Methylmalonate. (S)-Methylmalonate semialdehyde + NAD+ + H2O <=> Methylmalonate + NADH + H+ (R03869, EC 1.2.1.3). Catalysed by aldehyde dehydrogenase (NAD+): B6K69_00150, B6K69_09005, B6K69_13225, B6K69_16785.
- Methylmalonate => (R)-Methylmalonyl-CoA. Methylmalonate + CoA + ATP <=> (R)-Methylmalonyl-CoA + AMP + Diphosphate (R03383, EC 6.2.1.-). Catalysed by malonyl-CoA/methylmalonyl-CoA synthetase: B6K69_13780.
- 3-Methylcrotonyl-CoA <=> 3-Hydroxyisovaleryl-CoA. 3-Hydroxyisovaleryl-CoA <=> 3-Methylcrotonyl-CoA + H2O (R04137, EC 4.2.1.17). Catalysed by 3-hydroxyacyl-CoA dehydrogenase / enoyl-CoA hydratase / 3-hydroxybutyryl-CoA epimerase: B6K69_06785.
- Acetoacetate <=> Acetoacetyl-CoA. Succinyl-CoA + Acetoacetate <=> Succinate + Acetoacetyl-CoA (R00410, EC 2.8.3.5). Catalysed by 3-oxoacid CoA-transferase subunit A: B6K69_05705; 3-oxoacid CoA-transferase subunit B: B6K69_05710.
- L-Valine <=> 3-Methyl-2-oxobutanoic acid. L-Valine + 2-Oxoglutarate <=> 3-Methyl-2-oxobutanoic acid + L-Glutamate (R01214, EC 2.6.1.42). Catalysed by branched-chain amino acid aminotransferase: B6K69_11880.
- 2-Methyl-3-oxopropanoate => Propanoyl-CoA. 2-Methyl-3-oxopropanoate + CoA + NAD+ <=> Propanoyl-CoA + CO2 + NADH + H+ (R00922, EC 1.2.1.27). Catalysed by malonate-semialdehyde dehydrogenase (acetylating) / methylmalonate-semialdehyde dehydrogenase: B6K69_02335.
- L-Isoleucine <=> (S)-3-Methyl-2-oxopentanoic acid. L-Isoleucine + 2-Oxoglutarate <=> (S)-3-Methyl-2-oxopentanoic acid + L-Glutamate (R02199, EC 2.6.1.42). Catalysed by branched-chain amino acid aminotransferase: B6K69_11880.

This pathway is Valine, leucine and isoleucine degradation - Pseudogemmobacter blasticus.
KEGG pathway rbl00280
Class: Metabolism > Amino acid metabolism

Modules complete in this genome:
- Propanoyl-CoA metabolism, propanoyl-CoA => succinyl-CoA (M00741)
